Chromatin organisation > post-translational histone modification > histone deacetylation
Acer truncatum, MapMan bin assignment (PLAZA 5.0)

Identifier: 12.3.2
Parent bin: Chromatin organisation > post-translational histone modification
Child terms with annotated genes: Chromatin organisation > post-translational histone modification > histone deacetylation > HD1 histone deacetylase family (21); Chromatin organisation > post-translational histone modification > histone deacetylation > HD2 histone deacetylase (2); Chromatin organisation > post-translational histone modification > histone deacetylation > SIRTUIN histone deacetylase (4)

Chromatin organisation > post-translational histone modification > histone deacetylation > HD1 histone deacetylase family (21):
- Atru.chr10.10
- Atru.chr10.102
- Atru.chr10.121
- Atru.chr11.1925
- Atru.chr12.725
- Atru.chr13.547
- Atru.chr3.1442
- Atru.chr3.237
- Atru.chr3.3124
- Atru.chr3.3346
- Atru.chr4.2605
- Atru.chr4.2606
- Atru.chr4.871
- Atru.chr5.365
- Atru.chr7.1052
- Atru.chr8.2428
- Atru.chr9.1501
- Atru.chr9.2157
- Atru.chr9.2555
- Atru.chr9.430
- Atru.ctg1434.8

Chromatin organisation > post-translational histone modification > histone deacetylation > HD2 histone deacetylase (2):
- Atru.chr3.3388
- Atru.chr8.1641

Chromatin organisation > post-translational histone modification > histone deacetylation > SIRTUIN histone deacetylase (4):
Atru.chr2.3690, Atru.chr4.999, Atru.chr5.3346, Atru.chr6.3401
